16bestgem Undaria pinnatifida: assimilatory sulfate reduction III
Organism: Undaria pinnatifida
3 reactions and 9 genes.

1. ATP:sulfate adenylyltransferase (SULFATE-ADENYLYLTRANS-RXN)
   ATP + H+ + sulfate <-> adenosine 5'-phosphosulfate + diphosphate  (cytosol)
   Genes: (UNPIN0011CG0080) or (UNPIN0503CG0040 and UNPIN1906CG0020 and UNPIN1391CG0010) or (UNPIN0527CG0020) or (UNPIN1906CG0020 and UNPIN1391CG0010) or (UNPIN1044CG0010)

2. AMP,sulfite:thioredoxin-disulfide oxidoreductase (adenosine-5'-phosphosulfate-forming) (RXN-12019)
   adenosine 5'-phosphosulfate + a reduced thioredoxin -> sulfite + AMP + an oxidized thioredoxin + 2 H+  (cytosol)
   Genes: UNPIN0120CG0180

3. hydrogen-sulfide:NADP+ oxidoreductase (SULFITE-REDUCT-RXN)
   sulfite + 3 NADPH + 5 H+ -> hydrogen sulfide + 3 NADP+ + 3 H2O  (cytosol)
   Genes: (UNPIN0913CG0030 and UNPIN0611CG0130) or (UNPIN0913CG0030)